Organism: Candidatus Phytoplasma solani. Proteins placed by automatic annotation (unreviewed entries).

Sub-pathway: FAD from FMN
Step 1 of 1: FAD synthase (EC 2.7.7.2); riboflavin kinase (EC 2.7.1.26). Genes: ribF (PSSA1_v1c4860, A0A421NV58)
  FMN + ATP + H(+) = FAD + diphosphate [RHEA:17237]
  riboflavin + ATP = FMN + ADP + H(+) [RHEA:14357]

Pathway: FAD biosynthesis (cofactor biosynthesis) in Candidatus Phytoplasma solani.
